# Lipid metabolism > lipid degradation > glycerol metabolism > glycerol kinase

Organism: Erigeron canadensis
Source: MapMan bin assignment (PLAZA 5.0)

Genes assigned to this bin (2):
- ECA247G4132
- ECA246G2681

Identifier: 5.7.4.2
Parent bin: Lipid metabolism > lipid degradation > glycerol metabolism
